Organism: Thermococcus sibiricus MM 739. Proteins placed by automatic annotation (unreviewed entries).

Sub-pathway: S-adenosylmethioninamine from S-adenosyl-L-methionine
Step 1 of 1: adenosylmethionine decarboxylase (EC 4.1.1.50). Genes: speH (TSIB_0850, C6A2R6), speH (TSIB_1802, C6A5F8)
  S-adenosyl-L-methionine + H(+) = S-adenosyl 3-(methylsulfanyl)propylamine + CO2 [RHEA:15981]

Pathway: S-adenosylmethioninamine biosynthesis (amine and polyamine biosynthesis) in Thermococcus sibiricus MM 739.
